Organism: Setaria viridis
Source: MapMan bin assignment (PLAZA 5.0)

Subunit alpha (1):
LOC117839092

Subunit beta (1):
- LOC117849599 (phenylalanine--tRNA ligase beta subunit, cytoplasmic)

MapMan bin: Protein biosynthesis > aminoacyl-tRNA synthetase activities > phenylalanine-tRNA ligase heterodimer
Identifier: 17.2.16
Parent bin: Protein biosynthesis > aminoacyl-tRNA synthetase activities
Child terms with annotated genes: Protein biosynthesis > aminoacyl-tRNA synthetase activities > phenylalanine-tRNA ligase heterodimer > subunit alpha (1); Protein biosynthesis > aminoacyl-tRNA synthetase activities > phenylalanine-tRNA ligase heterodimer > subunit beta (1)
